# Citrate cycle (TCA cycle) - Vibrio alginolyticus
KEGG pathway vag00020
Organism: Vibrio alginolyticus (Prokaryotes > Bacteria > other Gammaproteobacteria > Vibrio)
Projected from a reference pathway through KEGG orthologs, so not all of it need apply to this organism.
Class: Metabolism > Carbohydrate metabolism

Citrate cycle (TCA cycle, Krebs cycle) (module M00009, complete in this genome)
1. Acetyl-CoA + Oxaloacetate <=> Citrate. Citrate + CoA <=> Acetyl-CoA + H2O + Oxaloacetate (R00351, EC 2.3.3.1, 2.3.3.5). Catalysed by citrate synthase: N646_2994; 2-methylcitrate synthase: N646_0712.
2. Citrate <=> Isocitrate. Citrate <=> cis-Aconitate + H2O (R01325, EC 4.2.1.3). Catalysed by aconitate hydratase 2 / 2-methylisocitrate dehydratase: N646_1592. Then: Isocitrate <=> cis-Aconitate + H2O (R01900, EC 4.2.1.3). Catalysed by aconitate hydratase 2 / 2-methylisocitrate dehydratase: N646_1592. Alternatively: Citrate <=> Isocitrate (R01324, EC 4.2.1.3). Catalysed by aconitate hydratase 2 / 2-methylisocitrate dehydratase: N646_1592.
3. Isocitrate => 2-Oxoglutarate. Isocitrate + NADP+ <=> Oxalosuccinate + NADPH + H+ (R01899, EC 1.1.1.42). Catalysed by isocitrate dehydrogenase: N646_0076. Then: Oxalosuccinate <=> 2-Oxoglutarate + CO2 (R00268, EC 1.1.1.42). Catalysed by isocitrate dehydrogenase: N646_0076. Alternatively: Isocitrate + NADP+ <=> 2-Oxoglutarate + CO2 + NADPH + H+ (R00267, EC 1.1.1.42). Catalysed by isocitrate dehydrogenase: N646_0076.
4. 2-Oxoglutarate + Enzyme N6-(lipoyl)lysine => [Dihydrolipoyllysine-residue succinyltransferase] S-succinyldihydrolipoyllysine. 2-Oxoglutarate + Thiamin diphosphate <=> 3-Carboxy-1-hydroxypropyl-ThPP + CO2 (R00621, EC 1.2.4.2). Catalysed by 2-oxoglutarate dehydrogenase E1 component: N646_2999. Then: 3-Carboxy-1-hydroxypropyl-ThPP + Enzyme N6-(lipoyl)lysine <=> [Dihydrolipoyllysine-residue succinyltransferase] S-succinyldihydrolipoyllysine + Thiamin diphosphate (R03316, EC 1.2.4.2). Catalysed by 2-oxoglutarate dehydrogenase E1 component: N646_2999. Alternatively: 2-Oxoglutarate + Enzyme N6-(lipoyl)lysine <=> [Dihydrolipoyllysine-residue succinyltransferase] S-succinyldihydrolipoyllysine + CO2 (R01700, EC 1.2.4.2). Catalysed by 2-oxoglutarate dehydrogenase E1 component: N646_2999.
5. [Dihydrolipoyllysine-residue succinyltransferase] S-succinyldihydrolipoyllysine <=> Succinyl-CoA + Enzyme N6-(dihydrolipoyl)lysine. Succinyl-CoA + Enzyme N6-(dihydrolipoyl)lysine <=> CoA + [Dihydrolipoyllysine-residue succinyltransferase] S-succinyldihydrolipoyllysine (R02570, EC 2.3.1.61). Catalysed by 2-oxoglutarate dehydrogenase E2 component (dihydrolipoamide succinyltransferase): N646_3000.
6. Enzyme N6-(dihydrolipoyl)lysine <=> Enzyme N6-(lipoyl)lysine. Enzyme N6-(dihydrolipoyl)lysine + NAD+ <=> Enzyme N6-(lipoyl)lysine + NADH + H+ (R07618, EC 1.8.1.4). Catalysed by dihydrolipoyl dehydrogenase: N646_1610, N646_1848.
7. Succinyl-CoA <=> Succinate. ATP + Succinate + CoA <=> ADP + Orthophosphate + Succinyl-CoA (R00405, EC 6.2.1.5). Catalysed by succinyl-CoA synthetase alpha subunit: N646_3002; succinyl-CoA synthetase beta subunit: N646_3001.
8. Succinate <=> Fumarate. Quinone + Succinate <=> Hydroquinone + Fumarate (R02164, EC 1.3.5.1). Catalysed by succinate dehydrogenase flavoprotein subunit: N646_2997; succinate dehydrogenase iron-sulfur subunit: N646_2998; succinate dehydrogenase cytochrome b subunit: N646_2995; succinate dehydrogenase membrane anchor subunit: N646_2996; succinate dehydrogenase flavoprotein subunit: N646_1929; succinate dehydrogenase iron-sulfur subunit: N646_1930; succinate dehydrogenase subunit C: N646_1931; succinate dehydrogenase subunit D: N646_1932.
9. Fumarate <=> (S)-Malate. (S)-Malate <=> Fumarate + H2O (R01082, EC 4.2.1.2). Catalysed by fumarate hydratase, class I: N646_0961; fumarate hydratase, class II: N646_1960.
10. (S)-Malate <=> Oxaloacetate. (S)-Malate + NAD+ <=> Oxaloacetate + NADH + H+ (R00342, EC 1.1.1.37). Catalysed by malate dehydrogenase: N646_2514.

Pyruvate oxidation, pyruvate => acetyl-CoA (module M00307, complete in this genome)
1. Pyruvate + Thiamin diphosphate => 2-(alpha-Hydroxyethyl)thiamine diphosphate. Pyruvate + Thiamin diphosphate <=> 2-(alpha-Hydroxyethyl)thiamine diphosphate + CO2 (R00014, EC 1.2.4.1). Catalysed by pyruvate dehydrogenase E1 component: N646_1612.
2. 2-(alpha-Hydroxyethyl)thiamine diphosphate + Enzyme N6-(lipoyl)lysine <=> [Dihydrolipoyllysine-residue acetyltransferase] S-acetyldihydrolipoyllysine + Thiamin diphosphate (R03270, EC 1.2.4.1). Catalysed by pyruvate dehydrogenase E1 component: N646_1612.
3. [Dihydrolipoyllysine-residue acetyltransferase] S-acetyldihydrolipoyllysine <=> Acetyl-CoA + Enzyme N6-(dihydrolipoyl)lysine. Acetyl-CoA + Enzyme N6-(dihydrolipoyl)lysine <=> CoA + [Dihydrolipoyllysine-residue acetyltransferase] S-acetyldihydrolipoyllysine (R02569, EC 2.3.1.12). Catalysed by pyruvate dehydrogenase E2 component (dihydrolipoyllysine-residue acetyltransferase): N646_1611.
Alternative to steps 1-3: Pyruvate => Acetyl-CoA. Pyruvate + CoA + NAD+ <=> Acetyl-CoA + CO2 + NADH + H+ (R00209, EC 1.2.1.104). Catalysed by pyruvate dehydrogenase E1 component: N646_1612; dihydrolipoyl dehydrogenase: N646_1610, N646_1848; pyruvate dehydrogenase E2 component (dihydrolipoyllysine-residue acetyltransferase): N646_1611.
4. Enzyme N6-(dihydrolipoyl)lysine <=> Enzyme N6-(lipoyl)lysine. Reaction R07618 (N646_1610, N646_1848), as in step 6 of module M00009.

Further reactions
Oxaloacetate => Phosphoenolpyruvate. ATP + Oxaloacetate <=> ADP + Phosphoenolpyruvate + CO2 (R00341, EC 4.1.1.49). Catalysed by phosphoenolpyruvate carboxykinase (ATP): N646_2318.

Modules complete in this genome
Citrate cycle, first carbon oxidation, oxaloacetate => 2-oxoglutarate (M00010)
Citrate cycle, second carbon oxidation, 2-oxoglutarate => oxaloacetate (M00011)
Gluconeogenesis, oxaloacetate => fructose-6P (M00003)
Citrate cycle (TCA cycle, Krebs cycle) (M00009)
Pyruvate oxidation, pyruvate => acetyl-CoA (M00307)
Methylcitrate cycle (M00982)
